Purine and Pyrimidine Biosynthesis in Endozoicomonas atrinae WP70
Subsystem of EMBL GEMs Endozoicomonas atrinae WP70, a genome-scale metabolic model of Endozoicomonas atrinae WP70. It holds 26 reactions and 25 genes.
The model file names no subsystems; reactions are grouped by the subsystem or pathway that their identifiers have in BiGG, VMH, KEGG or MetaCyc, so a group may be only a fragment of its pathway.

1. Phosphoribosylaminoimidazole carboxylase (mutase rxn) (AIRC3), EC 5.4.99.18
   5-amino-1-(5-phospho-D-ribosyl)imidazole-4-carboxylate <-> 5-phosphoribosyl-5-carboxyaminoimidazole  (cytosol)
   Genes: WP_066016525.1 or WP_066017680.1

2. Aspartate carbamoyltransferase (ASPCT), EC 2.1.3.2
   L-Aspartate + Carbamoyl phosphate -> N-Carbamoyl-L-aspartate + H+ + Phosphate  (cytosol)
   Genes: WP_066014930.1 or (WP_066014929.1 and WP_066014930.1)

3. Dihydroorotase (DHORTS), EC 3.5.2.3
   (S)-Dihydroorotate + H2O <-> N-Carbamoyl-L-aspartate + H+  (cytosol)
   Genes: WP_066013907.1 or WP_066016636.1

4. CTP synthase (glutamine) (CTPS2), EC 6.3.4.2
   ATP + L-Glutamine + H2O + UTP -> ADP + CTP + L-Glutamate + 2 H+ + Phosphate  (cytosol)
   Genes: WP_066016131.1

5. Dihydoorotic acid dehydrogenase (quinone8) (DHORD2)
   (S)-Dihydroorotate + Ubiquinone-8 -> Orotate + Ubiquinol-8  (cytosol)
   Genes: WP_066016152.1

6. Orotate phosphoribosyltransferase (ORPT), EC 2.4.2.10
   Orotidine 5'-phosphate + Diphosphate <-> Orotate + 5-Phospho-alpha-D-ribose 1-diphosphate  (cytosol)
   Genes: WP_066017390.1

7. Glutamine phosphoribosyldiphosphate amidotransferase (GLUPRT), EC 2.4.2.14
   L-Glutamine + H2O + 5-Phospho-alpha-D-ribose 1-diphosphate -> L-Glutamate + Diphosphate + 5-Phospho-beta-D-ribosylamine  (cytosol)
   Genes: WP_066017435.1

8. Phosphoribosylglycinamide synthase (PRAGSr), EC 6.3.4.13
   ATP + Glycine + 5-Phospho-beta-D-ribosylamine <-> ADP + N1-(5-Phospho-D-ribosyl)glycinamide + H+ + Phosphate  (cytosol)
   Genes: WP_066015494.1

9. Phosphoribosylglycinamide formyltransferase (GARFT), EC 2.1.2.2
   10-Formyltetrahydrofolate + N1-(5-Phospho-D-ribosyl)glycinamide <-> N2-Formyl-N1-(5-phospho-D-ribosyl)glycinamide + H+ + 5,6,7,8-Tetrahydrofolate  (cytosol)
   Genes: WP_066014679.1

10. Phosphoribosylformylglycinamidine synthase (PRFGS), EC 6.3.5.3
   ATP + N2-Formyl-N1-(5-phospho-D-ribosyl)glycinamide + L-Glutamine + H2O -> ADP + 2-(Formamido)-N1-(5-phospho-D-ribosyl)acetamidine + L-Glutamate + H+ + Phosphate  (cytosol)
   Genes: WP_066014771.1

11. Phosphoribosylaminoimidazole synthase (PRAIS), EC 6.3.3.1
   ATP + 2-(Formamido)-N1-(5-phospho-D-ribosyl)acetamidine -> ADP + 5-amino-1-(5-phospho-D-ribosyl)imidazole + 2 H+ + Phosphate  (cytosol)
   Genes: WP_066014680.1

12. Phosphoribosylaminoimidazole carboxylase (AIRC2), EC 6.3.4.18
   5-amino-1-(5-phospho-D-ribosyl)imidazole + ATP + Bicarbonate -> 5-phosphoribosyl-5-carboxyaminoimidazole + ADP + H+ + Phosphate  (cytosol)
   Genes: WP_066017680.1

13. Phosphoribosylaminoimidazolecarboxamide formyltransferase (AICART), EC 2.1.2.3
   10-Formyltetrahydrofolate + 5-Amino-1-(5-Phospho-D-ribosyl)imidazole-4-carboxamide <-> 5-Formamido-1-(5-phospho-D-ribosyl)imidazole-4-carboxamide + 5,6,7,8-Tetrahydrofolate  (cytosol)
   Genes: WP_066015492.1

14. IMP cyclohydrolase (IMPC), EC 3.5.4.10
   H2O + IMP <-> 5-Formamido-1-(5-phospho-D-ribosyl)imidazole-4-carboxamide  (cytosol)
   Genes: WP_066015492.1

15. GAR transformylase-T (GART), EC 2.1.2.-
   ATP + Formate + N1-(5-Phospho-D-ribosyl)glycinamide -> ADP + N2-Formyl-N1-(5-phospho-D-ribosyl)glycinamide + H+ + Phosphate  (cytosol)
   Genes: WP_066014702.1

16. Dihydroorotic acid (menaquinone-8) (DHORD5)
   (S)-Dihydroorotate + Menaquinone 8 -> Menaquinol 8 + Orotate  (cytosol)
   Genes: WP_066016152.1

17. Dihydoorotic acid dehydrogenase  irreversible (DHORDi), EC 1.3.99.11
   (S)-Dihydroorotate + O2 -> Hydrogen peroxide + Orotate  (cytosol)
   Genes: WP_066016152.1

18. Orotidine-5'-phosphate decarboxylase (OMPDC), EC 4.1.1.23
   H+ + Orotidine 5'-phosphate -> CO2 + UMP  (cytosol)
   Genes: WP_066013412.1

19. Phosphoribosylaminoimidazolesuccinocarboxamide synthase (PRASCSi), EC 6.3.2.6
   5-amino-1-(5-phospho-D-ribosyl)imidazole-4-carboxylate + L-Aspartate + ATP -> (S)-2-[5-Amino-1-(5-phospho-D-ribosyl)imidazole-4-carboxamido]succinate + ADP + H+ + Phosphate  (cytosol)
   Genes: WP_066014296.1

20. Adenylosuccinate lyase (ADSL2r), EC 4.3.2.2
   (S)-2-[5-Amino-1-(5-phospho-D-ribosyl)imidazole-4-carboxamido]succinate <-> 5-Amino-1-(5-Phospho-D-ribosyl)imidazole-4-carboxamide + Fumarate  (cytosol)
   Genes: WP_066016592.1

21. Adenylsuccinate lyase (ADSL1r), EC 4.3.2.2
   N6-(1,2-Dicarboxyethyl)-AMP <-> AMP + Fumarate  (cytosol)
   Genes: WP_066016592.1

22. Adenylosuccinate synthase (ADSS), EC 6.3.4.4
   L-Aspartate + GTP + IMP -> N6-(1,2-Dicarboxyethyl)-AMP + GDP + 2 H+ + Phosphate  (cytosol)
   Genes: WP_066017450.1

23. GMP reductase (GMPR), EC 1.7.1.7
   GMP + 2 H+ + NADPH -> IMP + NADP+ + Ammonium  (cytosol)
   Genes: WP_066016537.1

24. IMP dehydrogenase (IMPD), EC 1.1.1.205
   H2O + IMP + NAD+ -> H+ + NADH + Xanthosine 5'-phosphate  (cytosol)
   Genes: WP_066016423.1 or WP_083232823.1

25. GMP synthase (GMPS), EC 6.3.5.2
   ATP + Ammonium + Xanthosine 5'-phosphate -> AMP + GMP + 2 H+ + Diphosphate  (cytosol)
   Genes: WP_066018438.1

26. GMP synthase (GMPS2), EC 6.3.5.2
   ATP + L-Glutamine + H2O + Xanthosine 5'-phosphate -> AMP + L-Glutamate + GMP + 2 H+ + Diphosphate  (cytosol)
   Genes: WP_066016422.1 or WP_066018438.1

Genes: WP_066016592.1, WP_066017450.1, WP_066015492.1, WP_066017680.1, WP_066016525.1, WP_066014930.1, WP_066014929.1, WP_066016131.1, WP_066016152.1, WP_066013907.1, WP_066016636.1, WP_066014679.1, WP_066014702.1, WP_066017435.1, WP_066016537.1, WP_066018438.1, WP_066016422.1, WP_066016423.1, WP_083232823.1, WP_066013412.1, WP_066017390.1, WP_066015494.1, WP_066014680.1, WP_066014296.1, WP_066014771.1